A KEGG organism pathway
Organism: Arachidicoccus ginsenosidimutans (Prokaryotes > Bacteria > Bacteroidota > Arachidicoccus)
Derived from the reference map by orthology, which does not show that the pathway is active here.
Only part of this genome's gene assignments is listed here.

## Reactions
  UDP-N-acetyl-alpha-D-glucosamine => UDP-N-acetyl-3-(1-carboxyvinyl)-D-glucosamine. Phosphoenolpyruvate + UDP-N-acetyl-alpha-D-glucosamine <=> UDP-N-acetyl-3-(1-carboxyvinyl)-D-glucosamine + Orthophosphate (R00660, EC 2.5.1.7). Catalysed by UDP-N-acetylglucosamine 1-carboxyvinyltransferase: A9P82_03645.
  UDP-N-acetyl-3-(1-carboxyvinyl)-D-glucosamine => UDP-N-acetylmuramate. UDP-N-acetylmuramate + NAD+ <=> UDP-N-acetyl-3-(1-carboxyvinyl)-D-glucosamine + NADH + H+ (R03191, EC 1.3.1.98). Catalysed by UDP-N-acetylmuramate dehydrogenase: A9P82_02715.
  UDP-N-acetylmuramate => UDP-N-acetylmuramoyl-L-alanine. ATP + UDP-N-acetylmuramate + L-Alanine <=> ADP + Orthophosphate + UDP-N-acetylmuramoyl-L-alanine (R03193, EC 6.3.2.8). Catalysed by UDP-N-acetylmuramate--alanine ligase: A9P82_14155.
  UDP-N-acetylmuramoyl-L-alanine => UDP-N-acetylmuramoyl-L-alanyl-D-glutamate. ATP + UDP-N-acetylmuramoyl-L-alanine + D-Glutamate <=> ADP + Orthophosphate + UDP-N-acetylmuramoyl-L-alanyl-D-glutamate (R02783, EC 6.3.2.9). Catalysed by UDP-N-acetylmuramoylalanine--D-glutamate ligase: A9P82_14170.
  UDP-N-acetylmuramoyl-L-alanyl-gamma-D-glutamyl-L-lysine + D-Alanyl-D-alanine => UDPMurNAc(oyl-L-Ala-D-gamma-Glu-L-Lys-D-Ala-D-Ala). ATP + UDP-N-acetylmuramoyl-L-alanyl-gamma-D-glutamyl-L-lysine + D-Alanyl-D-alanine <=> ADP + Orthophosphate + UDPMurNAc(oyl-L-Ala-D-gamma-Glu-L-Lys-D-Ala-D-Ala) (R04573, EC 6.3.2.10). Catalysed by Alr-MurF fusion protein: A9P82_12515; UDP-N-acetylmuramoyl-tripeptide--D-alanyl-D-alanine ligase: A9P82_03720.
  UDPMurNAc(oyl-L-Ala-D-gamma-Glu-L-Lys-D-Ala-D-Ala) + di-trans,poly-cis-Undecaprenyl phosphate => MurAc(oyl-L-Ala-D-gamma-Glu-L-Lys-D-Ala-D-Ala)-diphospho-undecaprenol. UDPMurNAc(oyl-L-Ala-D-gamma-Glu-L-Lys-D-Ala-D-Ala) + di-trans,poly-cis-Undecaprenyl phosphate <=> UMP + MurAc(oyl-L-Ala-D-gamma-Glu-L-Lys-D-Ala-D-Ala)-diphospho-undecaprenol (R05629, EC 2.7.8.13). Catalysed by phospho-N-acetylmuramoyl-pentapeptide-transferase: A9P82_14175.
  MurAc(oyl-L-Ala-D-gamma-Glu-L-Lys-D-Ala-D-Ala)-diphospho-undecaprenol => Undecaprenyl-diphospho-N-acetylmuramoyl-(N-acetylglucosamine)-L-alanyl-gamma-D-glutamyl-L-lysyl-D-alanyl-D-alanine. MurAc(oyl-L-Ala-D-gamma-Glu-L-Lys-D-Ala-D-Ala)-diphospho-undecaprenol + UDP-N-acetyl-alpha-D-glucosamine <=> Undecaprenyl-diphospho-N-acetylmuramoyl-(N-acetylglucosamine)-L-alanyl-gamma-D-glutamyl-L-lysyl-D-alanyl-D-alanine + UDP (R05662, EC 2.4.1.227). Catalysed by UDP-N-acetylglucosamine--N-acetylmuramyl-(pentapeptide) pyrophosphoryl-undecaprenol N-acetylglucosamine transferase: A9P82_14160.
  UDP-N-acetylmuramoyl-L-alanyl-D-glutamate => UDP-N-acetylmuramoyl-L-alanyl-gamma-D-glutamyl-meso-2,6-diaminopimelate. ATP + UDP-N-acetylmuramoyl-L-alanyl-D-glutamate + meso-2,6-Diaminoheptanedioate <=> ADP + Orthophosphate + UDP-N-acetylmuramoyl-L-alanyl-gamma-D-glutamyl-meso-2,6-diaminopimelate (R02788, EC 6.3.2.13). Catalysed by UDP-N-acetylmuramoyl-L-alanyl-D-glutamate--2,6-diaminopimelate ligase: A9P82_14180.
  UDP-N-acetylmuramoyl-L-alanyl-gamma-D-glutamyl-meso-2,6-diaminopimelate + D-Alanyl-D-alanine => UDP-N-acetylmuramoyl-L-alanyl-D-glutamyl-6-carboxy-L-lysyl-D-alanyl-D-alanine. ATP + UDP-N-acetylmuramoyl-L-alanyl-gamma-D-glutamyl-meso-2,6-diaminopimelate + D-Alanyl-D-alanine <=> ADP + Orthophosphate + UDP-N-acetylmuramoyl-L-alanyl-D-glutamyl-6-carboxy-L-lysyl-D-alanyl-D-alanine (R04617, EC 6.3.2.10). Catalysed by Alr-MurF fusion protein: A9P82_12515; UDP-N-acetylmuramoyl-tripeptide--D-alanyl-D-alanine ligase: A9P82_03720.
  UDP-N-acetylmuramoyl-L-alanyl-D-glutamyl-6-carboxy-L-lysyl-D-alanyl-D-alanine + di-trans,poly-cis-Undecaprenyl phosphate => Undecaprenyl-diphospho-N-acetylmuramoyl-L-alanyl-D-glutamyl-meso-2,6-diaminopimeloyl-D-alanyl-D-alanine. UDP-N-acetylmuramoyl-L-alanyl-D-glutamyl-6-carboxy-L-lysyl-D-alanyl-D-alanine + di-trans,poly-cis-Undecaprenyl phosphate <=> UMP + Undecaprenyl-diphospho-N-acetylmuramoyl-L-alanyl-D-glutamyl-meso-2,6-diaminopimeloyl-D-alanyl-D-alanine (R05630, EC 2.7.8.13). Catalysed by phospho-N-acetylmuramoyl-pentapeptide-transferase: A9P82_14175.
  Undecaprenyl-diphospho-N-acetylmuramoyl-L-alanyl-D-glutamyl-meso-2,6-diaminopimeloyl-D-alanyl-D-alanine => Undecaprenyl-diphospho-N-acetylmuramoyl-(N-acetylglucosamine)-L-alanyl-D-glutamyl-meso-2,6-diaminopimeloyl-D-alanyl-D-alanine. Undecaprenyl-diphospho-N-acetylmuramoyl-L-alanyl-D-glutamyl-meso-2,6-diaminopimeloyl-D-alanyl-D-alanine + UDP-N-acetyl-alpha-D-glucosamine <=> Undecaprenyl-diphospho-N-acetylmuramoyl-(N-acetylglucosamine)-L-alanyl-D-glutamyl-meso-2,6-diaminopimeloyl-D-alanyl-D-alanine + UDP (R05032, EC 2.4.1.227). Catalysed by UDP-N-acetylglucosamine--N-acetylmuramyl-(pentapeptide) pyrophosphoryl-undecaprenol N-acetylglucosamine transferase: A9P82_14160.
  UDP-N-acetyl-3-(1-carboxyvinyl)-D-glucosamine => UDP-N-acetylmuramate. UDP-N-acetylmuramate + NADP+ <=> UDP-N-acetyl-3-(1-carboxyvinyl)-D-glucosamine + NADPH + H+ (R03192, EC 1.3.1.98). Catalysed by UDP-N-acetylmuramate dehydrogenase: A9P82_02715.
  trans,trans-Farnesyl diphosphate => di-trans,poly-cis-Undecaprenyl diphosphate. trans,trans-Farnesyl diphosphate + 8 Isopentenyl diphosphate <=> di-trans,poly-cis-Undecaprenyl diphosphate + 8 Diphosphate (R06447, EC 2.5.1.31). Catalysed by undecaprenyl diphosphate synthase: A9P82_15045.
  di-trans,poly-cis-Undecaprenyl diphosphate => di-trans,poly-cis-Undecaprenyl phosphate. di-trans,poly-cis-Undecaprenyl diphosphate + H2O <=> di-trans,poly-cis-Undecaprenyl phosphate + Orthophosphate (R05627, EC 3.6.1.27). Catalysed by undecaprenyl-diphosphatase: A9P82_01840.

## Other genes on the map
  A9P82_14185: peptidoglycan glycosyltransferase [K03587; EC 3.4.16.4]
  A9P82_14165: cell division protein FtsW [K03588; EC 2.4.99.28]
  A9P82_01525: monofunctional biosynthetic peptidoglycan transglycosylase [K03814; EC 2.4.99.28]
  A9P82_05550: peptidoglycan glycosyltransferase [K05366; EC 2.4.99.28, 3.4.16.4]
  A9P82_11790: penicillin-binding protein 2 [K05515; EC 3.4.16.4]
  A9P82_11785: cell cycle protein [K05837; EC 2.4.99.28]
  A9P82_06355: D-alanyl-D-alanine carboxypeptidase\/D-alanyl-D-alanine-endopeptidase [K07259; EC 3.4.16.4, 3.4.21.-]
  A9P82_02685: beta-N-acetylglucosaminidase [K21469; EC 3.4.16.4]

The pathway described above: Peptidoglycan biosynthesis - Arachidicoccus ginsenosidimutans
KEGG pathway arb00550
Class: Metabolism > Glycan biosynthesis and metabolism
